Path2Models BMID000000142260: Arachidonic acid metabolism
Organism: Candidatus Nitrosopumilus koreensis AR1
1 reaction and 1 gene.
The model assigns no subsystems; reactions are grouped by the KEGG pathway of their KEGG reaction, so a group may be only a fragment of its pathway. Arrows are two-way because the pipeline did not curate directions.

1. (5-Glutamyl)-peptide:amino-acid 5-glutamyltransferase (MNXR59551_i), EC 2.3.2.2
   H(+) + an L-amino acid + leukotriene C4 ⇌ 5-L-glutamyl amino acid + leukotriene D4  (intracellular)
   Genes: ggt